A KEGG organism pathway
Organism: Trachymyrmex cornetzi (Eukaryotes > Animals > Insects > Hymenoptera)
Genes are placed on KEGG's reference pathway by orthology. The organism may not use every step.
Only part of this genome's gene assignments is listed here.

Reaction sequence 1
1. Uracil <=> 5,6-Dihydrouracil. 5,6-Dihydrouracil + NADP+ <=> Uracil + NADPH + H+ (R00978, EC 1.3.1.2). Catalysed by dihydropyrimidine dehydrogenase (NADP+): su(r) (108757345).
2. 5,6-Dihydrouracil <=> 3-Ureidopropionate. 5,6-Dihydrouracil + H2O <=> 3-Ureidopropionate (R02269, EC 3.5.2.2). Catalysed by dihydropyrimidinase: CRMP (108769000).
3. 3-Ureidopropionate => beta-Alanine. 3-Ureidopropionate + H2O <=> beta-Alanine + CO2 + Ammonia (R00905, EC 3.5.1.6). Catalysed by beta-ureidopropionase: pyd3 (108768112).
4. New starting compound: Thymine <=> (R)-5,6-Dihydrothymine. (R)-5,6-Dihydrothymine + NADP+ <=> Thymine + NADPH + H+ (R01415, EC 1.3.1.2). Catalysed by dihydropyrimidine dehydrogenase (NADP+): su(r).
5. (R)-5,6-Dihydrothymine <=> (R)-3-Ureidoisobutyrate. (R)-5,6-Dihydrothymine + H2O <=> (R)-3-Ureidoisobutyrate (R03055, EC 3.5.2.2). Catalysed by dihydropyrimidinase: CRMP.
6. (R)-3-Ureidoisobutyrate => (R)-3-Amino-2-methylpropanoate. (R)-3-Ureidoisobutyrate + H2O <=> (R)-3-Amino-2-methylpropanoate + CO2 + Ammonia (R04666, EC 3.5.1.6). Catalysed by beta-ureidopropionase: pyd3.

Reaction sequence 2
1. L-Glutamine => Carbamoyl phosphate. 2 ATP + L-Glutamine + HCO3- + H2O <=> 2 ADP + Orthophosphate + L-Glutamate + Carbamoyl phosphate (R00575, EC 6.3.5.5). Catalysed by carbamoyl-phosphate synthase / aspartate carbamoyltransferase / dihydroorotase: rudimentary (108762226).
2. Carbamoyl phosphate => N-Carbamoyl-L-aspartate. Carbamoyl phosphate + L-Aspartate <=> Orthophosphate + N-Carbamoyl-L-aspartate (R01397, EC 2.1.3.2). Catalysed by carbamoyl-phosphate synthase / aspartate carbamoyltransferase / dihydroorotase: rudimentary.
3. N-Carbamoyl-L-aspartate <=> (S)-Dihydroorotate. (S)-Dihydroorotate + H2O <=> N-Carbamoyl-L-aspartate (R01993, EC 3.5.2.3). Catalysed by carbamoyl-phosphate synthase / aspartate carbamoyltransferase / dihydroorotase: rudimentary.
4. (S)-Dihydroorotate <=> Orotate. (S)-Dihydroorotate + Quinone <=> Orotate + Hydroquinone (R01868, EC 1.3.5.2). Catalysed by dihydroorotate dehydrogenase: Dhod (108758101).
5. Orotate + 5-Phospho-alpha-D-ribose 1-diphosphate <=> Orotidine 5'-phosphate. Orotidine 5'-phosphate + Diphosphate <=> Orotate + 5-Phospho-alpha-D-ribose 1-diphosphate (R01870, EC 2.4.2.10). Catalysed by uridine monophosphate synthetase: r-l (108771125).
6. Orotidine 5'-phosphate => UMP. Orotidine 5'-phosphate <=> UMP + CO2 (R00965, EC 4.1.1.23). Catalysed by uridine monophosphate synthetase: r-l.

Reaction sequence 3 (genes listed for only part of it)
1. UMP <=> UDP. ATP + UMP <=> ADP + UDP (R00158, EC 2.7.4.14). Catalysed by UMP-CMP kinase: Dak1 (108758635).
2. UDP <=> UTP. Reaction R00156.
3. UTP => CTP. ATP + UTP + Ammonia <=> ADP + Orthophosphate + CTP (R00571, EC 6.3.4.2). Catalysed by CTP synthase: Ctps (108760435). Alternatively: ATP + UTP + L-Glutamine + H2O <=> ADP + Orthophosphate + CTP + L-Glutamate (R00573, EC 6.3.4.2). Catalysed by CTP synthase: Ctps.
4. CTP <=> CDP. Reaction R00570.

Further reactions
* UDP => dUDP. dUDP + Thioredoxin disulfide + H2O <=> Thioredoxin + UDP (R02018, EC 1.17.4.1). Catalysed by ribonucleoside-diphosphate reductase subunit M2: RnrS (108770414).
* dTMP => dTDP. ATP + dTMP <=> ADP + dTDP (R02094, EC 2.7.4.9). Catalysed by dTMP kinase: 108771140.
* UMP => Uridine. UMP + H2O <=> Uridine + Orthophosphate (R00963, EC 3.1.3.5). Catalysed by 5'-nucleotidase: 108770596; 5'-nucleotidase: 108765567.
* Uridine => UMP. ATP + Uridine <=> ADP + UMP (R00964, EC 2.7.1.48). Catalysed by uridine kinase: 108760950.
* Uracil <=> Pseudouridine 5'-phosphate. Uracil + D-Ribose 5-phosphate <=> Pseudouridine 5'-phosphate + H2O (R01055, EC 4.2.1.70). Catalysed by pseudouridylate synthase / pseudouridine kinase: 108763073.
* Uridine => UMP. UTP + Uridine <=> UDP + UMP (R00967). Catalysed by uridine kinase: 108760950.
* Uridine => UMP. GTP + Uridine <=> GDP + UMP (R00968, EC 2.7.1.48). Catalysed by uridine kinase: 108760950.
* Uridine => UMP. ITP + Uridine <=> IDP + UMP (R00970). Catalysed by uridine kinase: 108760950.
* Uridine <=> Uracil. Uridine + Orthophosphate <=> Uracil + alpha-D-Ribose 1-phosphate (R01876, EC 2.4.2.3). Catalysed by uridine phosphorylase: 108764334.
* Uridine => UMP. dGTP + Uridine <=> dGDP + UMP (R01880). Catalysed by uridine kinase: 108760950.
* Uridine => UMP. dTTP + Uridine <=> dTDP + UMP (R02097). Catalysed by uridine kinase: 108760950.
* Uridine => UMP. dCTP + Uridine <=> dCDP + UMP (R02327). Catalysed by uridine kinase: 108760950.
* Uridine => UMP. dUTP + Uridine <=> dUDP + UMP (R02332). Catalysed by uridine kinase: 108760950.
* UDP => UMP. UDP + H2O <=> UMP + Orthophosphate (R00155, EC 3.6.1.6). Catalysed by ectonucleoside triphosphate diphosphohydrolase 5/6: 108766175; soluble calcium-activated nucleotidase 1: 108770551.
* dUMP => dUDP. ATP + dUMP <=> ADP + dUDP (R02098, EC 2.7.4.9). Catalysed by dTMP kinase: 108771140.
* dUMP => Deoxyuridine. dUMP + H2O <=> Deoxyuridine + Orthophosphate (R02102, EC 3.1.3.5, 3.1.3.89). Catalysed by 5'-nucleotidase: 108770596; 5'-deoxynucleotidase: 108768894; 5'-nucleotidase: 108765567.
* Deoxyuridine <=> Uracil. Deoxyuridine + Orthophosphate <=> Uracil + 2-Deoxy-D-ribose 1-phosphate (R02484, EC 2.4.2.3). Catalysed by uridine phosphorylase: 108764334.
* dTMP => Thymidine. dTMP + H2O <=> Thymidine + Orthophosphate (R01569, EC 3.1.3.5, 3.1.3.89). Catalysed by 5'-nucleotidase: 108770596; 5'-deoxynucleotidase: 108768894; 5'-nucleotidase: 108765567.
* Cytidine => CMP. ATP + Cytidine <=> ADP + CMP (R00513, EC 2.7.1.48). Catalysed by uridine kinase: 108760950.
* CMP => Cytidine. CMP + H2O <=> Cytidine + Orthophosphate (R00511, EC 3.1.3.5). Catalysed by 5'-nucleotidase: 108770596; 5'-nucleotidase: 108765567.
* Cytidine => CMP. UTP + Cytidine <=> UDP + CMP (R00516). Catalysed by uridine kinase: 108760950.
* CMP <=> CDP. ATP + CMP <=> ADP + CDP (R00512, EC 2.7.4.14). Catalysed by UMP-CMP kinase: Dak1.
* CDP => dCDP. dCDP + Thioredoxin disulfide + H2O <=> Thioredoxin + CDP (R02024, EC 1.17.4.1). Catalysed by ribonucleoside-diphosphate reductase subunit M2: RnrS.
* dCMP => Deoxycytidine. dCMP + H2O <=> Deoxycytidine + Orthophosphate (R01664, EC 3.1.3.5, 3.1.3.89). Catalysed by 5'-nucleotidase: 108770596; 5'-deoxynucleotidase: 108768894; 5'-nucleotidase: 108765567.
* dCMP <=> dCDP. ATP + dCMP <=> ADP + dCDP (R01665, EC 2.7.4.14). Catalysed by UMP-CMP kinase: Dak1.
* Deoxycytidine => Deoxyuridine. Deoxycytidine + H2O <=> Deoxyuridine + Ammonia (R02485, EC 3.5.4.5). Catalysed by cytidine deaminase: 108763406.
* Cytidine => CMP. GTP + Cytidine <=> GDP + CMP (R00517, EC 2.7.1.48). Catalysed by uridine kinase: 108760950.
* Cytidine => CMP. dATP + Cytidine <=> dADP + CMP (R01548). Catalysed by uridine kinase: 108760950.
* Cytidine => Uridine. Cytidine + H2O <=> Uridine + Ammonia (R01878, EC 3.5.4.5). Catalysed by cytidine deaminase: 108763406.
* Cytidine => CMP. dGTP + Cytidine <=> dGDP + CMP (R02091). Catalysed by uridine kinase: 108760950.
* Cytidine => CMP. dCTP + Cytidine <=> dCDP + CMP (R02371). Catalysed by uridine kinase: 108760950.
* Cytidine => CMP. dUTP + Cytidine <=> dUDP + CMP (R02372). Catalysed by uridine kinase: 108760950.
* P1,P4-Bis(5'-uridyl) tetraphosphate => UTP. P1,P4-Bis(5'-uridyl) tetraphosphate + H2O <=> UTP + UMP (R00969, EC 3.6.1.17). Catalysed by bis(5'-nucleosidyl)-tetraphosphatase: Apf (108770131).
* Pseudouridine => Pseudouridine 5'-phosphate. ATP + Pseudouridine <=> ADP + Pseudouridine 5'-phosphate (R03315, EC 2.7.1.83). Catalysed by pseudouridylate synthase / pseudouridine kinase: 108763073.

This pathway is Pyrimidine metabolism - Trachymyrmex cornetzi.
KEGG pathway tcz00240
Class: Metabolism > Nucleotide metabolism

Modules complete in this genome
* Pyrimidine degradation, uracil => beta-alanine, thymine => 3-aminoisobutanoate (M00046)
